4-aminobutanoate degradation in Ophiocordyceps sinensis

Class: Amino-acid degradation. Proteins placed by automatic annotation (unreviewed entries).

Member: succinate-semialdehyde dehydrogenase (NAD(+)) (EC 1.2.1.24); succinate-semialdehyde dehydrogenase [NAD(P)(+)] (EC 1.2.1.16); succinate-semialdehyde dehydrogenase (NADP(+)) (EC 1.2.1.79). Genes: G6O67_008444 (A0A8H4LSC3)
  succinate semialdehyde + NAD(+) + H2O = succinate + NADH + 2 H(+) [RHEA:13217]
  succinate semialdehyde + NADP(+) + H2O = succinate + NADPH + 2 H(+) [RHEA:13213]
